Organism: Brachypodium distachyon
Source: BrachyCyc Gramene table (computationally predicted pathway/genome database)

Reactions in order:
1. 1-(β-D ribofuranosyl)nicotinamide + ATP => H+ + β-nicotinamide D-ribonucleotide + ADP (EC 2.7.1.22)
   no enzyme is linked to this step in the database
2. H+ + β-nicotinamide D-ribonucleotide + ATP => NAD+ + diphosphate (EC 2.7.7.1)
   enzyme: unnamed (annotated "NAD biosynthetic process"), encoded by BRADI3G55160

Genes (1): BRADI3G55160

Pathway name: NAD salvage pathway III

Identifier: PWY3O-4106
Synonyms: nicotinamide riboside salvage pathway; nicotinamide adenine dinucleotide salvage
Pathway class: NAD Biosynthesis
Linked pathways: 1-(β-D ribofuranosyl)nicotinamide -> NAD salvage pathway III (to nicotinamide riboside)
Evidence in the reference record: experimental

Summary (from the reference record of this pathway):
General Background

Nicotinamide adenine dinucleotide (NAD) and its phosphorylated derivative, nicotinamide adenine dinucleotide phosphate (NADP) are two of the most important coenzymes in redox reactions in the cell. Generally, NAD is involved in catabolic reactions, while NADP is involved in anabolic reactions. Because of the positive charge on the nitrogen atom in the nicotinamide ring, the oxidized forms of these compounds are often depicted as NAD+ and NADP+, respectively.

Most oxidation reactions in cells are accomplished by the removal of hydrogen atoms. In reactions where NAD or NADP participate, two hydrogen atoms are typically removed from the substrate. During the reduction of NAD+ (or NADP+) the molecule acquires two electrons and one proton, while the second proton is released into the medium. Thus a typical reaction involving NAD is in the form:

NAD+ + 2H -> NADH + H+

Additional roles for NAD in the cell have been suggested, including involvement in transcriptional regulation, longevity, and age-associated diseases. In yeast, it has been shown that NAD affects longevity and transcriptional silencing through the regulation of the Sir2p family of NAD-dependent deacetylases [PMID 12648681, 14724176].

NAD is synthesised via two major pathways in both prokaryotic and eukaryotic systems; the de novo pathway, and the salvage pathway. In the prokaryotic de novo pathway, the nicotinate moiety of NAD is synthesized from aspartate (see NAD biosynthesis I (from aspartate), while in eukaryotes the de novo pathway starts with tryptophan (NAD biosynthesis II (from tryptophan)).

About This Pathway

In addition to de novo synthesis of NAD (NAD biosynthesis II (from tryptophan)) and regeneration from nicotinamide degradation products and extracellular nicotinate (NAD salvage pathway I), yeast posseses an additional route for synthesizing NAD, called the nicotinamide riboside salvage pathway [PMID 15137942]. In this pathway 1-(β-D ribofuranosyl)nicotinamide is converted to β-nicotinamide D-ribonucleotide and subsequently to NAD+, in reactions catalyzed by the enzymes nicotinamide riboside kinase and nicotinamide mononucleotide adenylyltransferase [PMID 15137942].

Bacteria that lack the enzymes for de novo NAD biosynthesis are able to convert extracellular NAD to less polar degradation products, which are then imported into the cell and processed back to NAD via 1-(β-D ribofuranosyl)nicotinamide (see NAD salvage pathway II) [PMID 15137942]. However, the genes that those bacteria utilize to convert the extracellular NAD into 1-(β-D ribofuranosyl)nicotinamide have not been identified in fungi or animals, which may have only the later part of the pathway, as described here [PMID 15137942].
